Cytoskeleton organisation > microfilament network > actin polymerisation > actin capping protein heterodimer > component alpha
Aquilegia oxysepala, MapMan bin assignment (PLAZA 5.0)

Identifier: 20.2.2.7.1
Parent bin: Cytoskeleton organisation > microfilament network > actin polymerisation > actin capping protein heterodimer

Genes assigned to this bin (1):
- Aqoxy5G00736
